A KEGG organism pathway
Organism: Mycobacterium ulcerans (Prokaryotes > Bacteria > Actinomycetota > Mycobacterium)
Projected from a reference pathway through KEGG orthologs, so not all of it need apply to this organism.

Reaction sequence 1
1. Pimeloyl-[acyl-carrier protein] => 8-Amino-7-oxononanoate. Pimeloyl-[acyl-carrier protein] + L-Alanine <=> 8-Amino-7-oxononanoate + Acyl-carrier protein + CO2 (R10124, EC 2.3.1.47). Catalysed by 8-amino-7-oxononanoate synthase: bioF2 (MUL_4045), bioF1 (MUL_1560).
2. New starting compound: Pimeloyl-CoA => 8-Amino-7-oxononanoate. Pimeloyl-CoA + L-Alanine <=> 8-Amino-7-oxononanoate + CoA + CO2 (R03210, EC 2.3.1.47). Catalysed by 8-amino-7-oxononanoate synthase: bioF2, bioF1.
3. 8-Amino-7-oxononanoate => 7,8-Diaminononanoate. S-Adenosyl-L-methionine + 8-Amino-7-oxononanoate <=> S-Adenosyl-4-methylthio-2-oxobutanoate + 7,8-Diaminononanoate (R03231, EC 2.6.1.62). Catalysed by adenosylmethionine---8-amino-7-oxononanoate aminotransferase: bioA (MUL_1559).
4. 7,8-Diaminononanoate => Dethiobiotin. ATP + 7,8-Diaminononanoate + CO2 <=> ADP + Orthophosphate + Dethiobiotin (R03182, EC 6.3.3.3). Catalysed by dethiobiotin synthetase: bioD (MUL_1561).
5. Dethiobiotin => Biotin. Dethiobiotin + Sulfur donor + 2 S-Adenosyl-L-methionine + 2 e- + 2 H+ <=> Biotin + 2 L-Methionine + 2 5'-Deoxyadenosine (R01078, EC 2.8.1.6). Catalysed by biotin synthase: bioB (MUL_1563).

Further reactions
  3-Ketoglutaryl-[acp] methyl ester => 3-Hydroxyglutaryl-[acp] methyl ester. 3-Ketoglutaryl-[acp] methyl ester + NADPH + H+ <=> 3-Hydroxyglutaryl-[acp] methyl ester + NADP+ (R10116, EC 1.1.1.100). Catalysed by 3-oxoacyl-[acyl-carrier protein] reductase: MUL_4361, MUL_4124, fab (MUL_3898), fabG4 (MUL_1166), MUL_0327, MUL_3108.
  3-Ketopimeloyl-[acp] methyl ester => 3-Hydroxypimeloyl-[acp] methyl ester. 3-Ketopimeloyl-[acp] methyl ester + NADPH + H+ <=> 3-Hydroxypimeloyl-[acp] methyl ester + NADP+ (R10120, EC 1.1.1.100). Catalysed by 3-oxoacyl-[acyl-carrier protein] reductase: MUL_4361, MUL_4124, fab, fabG4, MUL_0327, MUL_3108.
  8-Amino-7-(carboxyamino)nonanoate => Dethiobiotin. 8-Amino-7-(carboxyamino)nonanoate + ATP <=> Dethiobiotin + ADP + Orthophosphate (R12934, EC 6.3.3.3). Catalysed by dethiobiotin synthetase: bioD.
  Biotin => Biotinyl-5'-AMP. ATP + Biotin <=> Diphosphate + Biotinyl-5'-AMP (R01074, EC 6.3.4.15). Catalysed by BirA family transcriptional regulator, biotin operon repressor / biotin---[acetyl-CoA-carboxylase] ligase: birA (MUL_2631).
  Biotinyl-5'-AMP => Holo-[carboxylase]. Biotinyl-5'-AMP + Apo-[carboxylase] <=> AMP + Holo-[carboxylase] (R05145, EC 6.3.4.15). Catalysed by BirA family transcriptional regulator, biotin operon repressor / biotin---[acetyl-CoA-carboxylase] ligase: birA.

Compounds on the reference map, across all species
L-Lysine; Urea; Biotin; 7,8-Diaminononanoate; Pimeloyl-CoA; 8-Amino-7-oxononanoate; Malonyl-[acyl-carrier protein]; Biotinyl-CoA; Dethiobiotin; Pimelate; Biocytin; Biotinyl-5'-AMP; Holo-[carboxylase]; Malonyl-[acp] methyl ester; Pimeloyl-[acyl-carrier protein]; Pimeloyl-[acyl-carrier protein] methyl ester; 3-Ketoglutaryl-[acp] methyl ester; 3-Hydroxyglutaryl-[acp] methyl ester; Enoylglutaryl-[acp] methyl ester; Glutaryl-[acp] methyl ester; 3-Ketopimeloyl-[acp] methyl ester; 3-Hydroxypimeloyl-[acp] methyl ester; Enoylpimeloyl-[acp] methyl ester; Bisnorbiotin; Tetranorbiotin; Biotin sulfoxide; Biotin sulfone; Long-chain acyl-[acyl-carrier protein]; 8-Amino-7-(carboxyamino)nonanoate

The pathway described above: Biotin metabolism - Mycobacterium ulcerans
KEGG pathway mul00780
Class: Metabolism > Metabolism of cofactors and vitamins

Biotin (vitamin H or vitamin B7) is the essential cofactor of biotin-dependent carboxylases, such as pyruvate carboxylase and acetyl-CoA carboxylase. Mammals cannot synthesize biotin, while in bacteria, fungi, and plants it is synthesized from pimelate thioester through different pathways. In E. coli and many organisms, pimelate thioester is derived from malonyl-ACP. The pathway starts with the methylation to malonyl-ACP methyl ester, followed by the fatty acid chain elongation cycle to form pimeloyl-ACP methyl ester, which is then demethylated to form pimeloyl-ACP. Pimeloyl-ACP is converted to biotin through the final four steps in the biotin bicyclic ring assembly, which are conserved among biotin-producing organisms. In B. subtilis, biotin is derived from pimeloyl-ACP formed by oxidative cleavage of long-chain acyl-ACPs. Some bacteria synthesize biotin from pimeloyl-CoA derived from pimelate. Biotin is covalently attached to biotin-dependent carboxylase by biotin protein ligase, also known as holocarboxylase synthase in mammals, to form an active holocarboxylase. After degradation of the biotinylated carboxylase into biocytin, it is further degraded by biotinidase to release free biotin, which is recycled in holocarboxylase synthesis. Biotin is catabolized by beta-oxidation of the valeric acid side chain or oxidation of sulfur in the heterocyclic ring.

Modules complete in this genome
  Biotin biosynthesis, pimeloyl-ACP/CoA => biotin (M00123)

Related pathways
  Fatty acid biosynthesis; Lysine degradation
